One subsystem of AGORA2 Weissella viridescens DSM 20410, a genome-scale metabolic model of Weissella viridescens DSM 20410, version 2.01: 4 reactions and 5 genes.

1. Alanine Racemase, EC 5.1.1.1
   L-alanine <-> D-alanine  (cytosol)
   Genes: IV50_RS00980 or IV50_RS06350

2. D-alanine--D-alanine ligase (EC 6.3.2.4)
   2 D-alanine + ATP -> ADP + D-Alanyl-D-alanine + H+ + phosphate  (cytosol)

3. L-aspartase, EC 4.3.1.1
   L-aspartate -> Fumarate + Ammonium  (cytosol)
   Genes: IV50_RS02520

4. Aspartate Transaminase, EC 2.6.1.1
   2-Oxoglutarate + L-aspartate <-> L-glutamate + Oxaloacetate  (cytosol)
   Genes: IV50_RS00545 or IV50_RS02185

Genes: IV50_RS00980, IV50_RS06350, IV50_RS02520, IV50_RS00545, IV50_RS02185

Subsystem: Alanine and aspartate metabolism